Organism: Brassica rapa
Source: MapMan bin assignment (PLAZA 5.0)

Genes assigned to this bin (293):
BraA03t12394Z, BraA07t28726Z, BraA09t37850Z, BraA02t07475Z, BraA01t01211Z, BraA08t34727Z, BraA03t12387Z, BraA10t42713Z, BraA04t17925Z, BraA01t00253Z, BraA02t06613Z, BraA08t34178Z, BraA09t41840Z, BraA06t25665Z, BraA05t19200Z, BraA01t04473Z, BraA03t14063Z, BraA06t27173Z, BraA03t14332Z, BraA06t25073Z, BraA01t02027Z, BraA06t27431Z, BraA07t28212Z, BraA06t24076Z, BraA07t28661Z,
BraA03t12605Z, BraA03t11794Z, BraA04t16069Z, BraA01t00836Z, BraA06t26043Z, BraA04t16826Z, BraA09t35683Z, BraA05t22816Z, BraA03t15471Z, BraA03t13483Z, BraA04t18665Z, BraA06t27645Z, BraA06t23810Z, BraA04t17704Z, BraA05t20314Z, BraA02t05878Z, BraA01t03603Z, BraA08t34703Z, BraA03t12629Z, BraA09t36426Z, BraA09t40441Z, BraA01t03519Z, BraA04t18922Z, BraA03t14933Z, BraA05t22942Z,
BraA10t43154Z, BraA03t11925Z, BraA05t20029Z, BraA02t06423Z, BraA01t00382Z, BraA09t37658Z, BraA01t00720Z, BraA04t17353Z, BraA04t18696Z, BraA05t21249Z, BraA02t08423Z, BraA09t37863Z, BraA05t21556Z, BraA01t03784Z, BraA08t34252Z, BraA02t06978Z, BraA04t18712Z, BraA06t26948Z, BraA06t23947Z, BraA03t15296Z, BraA07t29581Z, BraA09t41863Z, BraA08t34558Z, BraA08t34070Z, BraA09t40440Z,
BraA07t29982Z, BraA09t37308Z, BraA04t17465Z, BraA09t37031Z, BraA04t18595Z, BraA03t09709Z, BraA09t36019Z, BraA01t01621Z, BraA10t44903Z, BraA05t21619Z, BraA08t35303Z, BraA04t16070Z, BraA04t17090Z, BraA06t23942Z, BraA04t16063Z, BraA05t20369Z, BraA07t31395Z, BraA08t33899Z, BraA09t38474Z, BraA01t00671Z, BraA09t41124Z, BraA01t03571Z, BraA07t29415Z, BraA01t03261Z, BraA05t21852Z,
BraA03t13810Z, BraA09t37859Z, BraA03t11854Z, BraA07t31132Z, BraA07t30806Z, BraA07t31126Z, BraA01t02044Z, BraA01t02497Z, BraA01t00741Z, BraA05t19306Z, BraA02t08480Z, BraA06t23473Z, BraA08t34778Z, BraA07t30666Z, BraA04t18707Z, BraA09t36859Z, BraA03t10938Z, BraA09t39345Z, BraA07t28613Z, BraA03t12275Z, BraA04t16455Z, BraA01t00765Z, BraA09t42219Z, BraA05t22866Z, BraA02t06552Z,
BraA08t35536Z, BraA09t41122Z, BraA09t39534Z, BraA04t15963Z, BraA09t39044Z, BraA04t18901Z, BraA02t09252Z, BraA03t14670Z, BraA04t17352Z, BraA06t26172Z, BraA08t32829Z, BraA07t30575Z, BraA10t44432Z, BraA06t25590Z, BraA03t15499Z, BraA03t13741Z, BraA01t03312Z, BraA06t23890Z, BraA07t28662Z, BraA02t06079Z, BraA07t28660Z, BraA08t34433Z, BraA04t18512Z, BraA07t31316Z, BraA09t40517Z,
BraA02t09310Z, BraA05t21699Z, BraA04t15798Z, BraA07t30021Z, BraA09t40577Z, BraA06t23922Z, BraA04t17924Z, BraA09t36977Z, BraA05t19127Z, BraA10t43540Z, BraA09t36828Z, BraA06t26823Z, BraA08t33934Z, BraA08t35180Z, BraA08t33640Z, BraA02t06183Z, BraA02t06934Z, BraA06t27097Z, BraA08t33077Z, BraA08t33219Z, BraA03t10603Z, BraA08t34213Z, BraA08t33694Z, BraA03t11488Z, BraA10t43293Z,
BraA09t40816Z, BraA10t42443Z, BraA09t38131Z, BraA07t28804Z, BraA02t05954Z, BraA02t06277Z, BraA03t14991Z, BraA03t10559Z, BraA09t37182Z, BraA05t19099Z, BraA02t04695Z, BraA01t00937Z, BraA03t12395Z, BraA02t06702Z, BraA10t42718Z, BraA02t09064Z, BraA08t34266Z, BraA05t19273Z, BraA09t41838Z, BraA04t18164Z, BraA03t11597Z, BraA03t13651Z, BraA05t20370Z, BraA10t42386Z, BraA06t26259Z,
BraA01t04430Z, BraA09t41841Z, BraA07t29711Z, BraA02t04998Z, BraA04t16013Z, BraA05t19341Z, BraA09t38712Z, BraA02t06828Z, BraA03t13341Z, BraA09t41891Z, BraA10t42748Z, BraA03t09530Z, BraA03t14076Z, BraA06t24569Z, BraA10t44831Z, BraA04t16082Z, BraA03t11613Z, BraA09t40584Z, BraA10t42342Z, BraA07t29983Z, BraA09t39803Z, BraA07t30227Z, BraA01t02332Z, BraA06t27438Z, BraA09t35851Z,
BraA07t30969Z, BraSC79t46680Z, BraA01t04452Z, BraA07t29410Z, BraA05t20958Z, BraA03t11188Z, BraA05t22907Z, BraA06t24097Z, BraA06t23833Z, BraA08t34643Z, BraA01t00435Z, BraA04t18601Z, BraA05t20568Z, BraA07t29192Z, BraA09t36695Z, BraA07t28035Z, BraA01t00858Z, BraA03t10022Z, BraA10t44752Z, BraA10t43598Z, BraA03t10822Z, BraA01t03233Z, BraA01t00170Z, BraA09t36603Z, BraA04t17356Z,
BraA05t20884Z, BraA02t09325Z, BraA09t40442Z, BraA05t22088Z, BraA09t40831Z, BraA03t11605Z, BraA07t28947Z, BraA03t13373Z, BraA02t06617Z, BraA03t11049Z, BraA05t21352Z, BraA10t43613Z, BraA07t30838Z, BraA05t19212Z, BraA08t34563Z, BraA08t33516Z, BraA03t10744Z, BraA09t37866Z, BraA05t19349Z, BraA06t23582Z, BraA06t27446Z, BraA01t00117Z, BraA02t08741Z, BraA01t03177Z, BraA08t33886Z,
BraA09t41285Z, BraA09t39917Z, BraA10t43043Z, BraA09t39710Z, BraA06t26123Z, BraA02t05939Z, BraA02t08610Z, BraA04t16068Z, BraA03t14669Z, BraA09t35774Z, BraA07t31110Z, BraA01t01277Z, BraA08t35330Z, BraA05t19055Z, BraA07t31518Z, BraA01t01209Z, BraA02t06771Z, BraA07t31573Z

MapMan bin: RNA biosynthesis > transcriptional regulation > transcription factor (bHLH)
Identifier: 15.5.30
Parent bin: RNA biosynthesis > transcriptional regulation
